Amino Acid Metabolism in Thaumasiovibrio subtropicus C4V358
Subsystem of EMBL GEMs Thaumasiovibrio subtropicus C4V358, a genome-scale metabolic model of Thaumasiovibrio subtropicus C4V358. It holds 3 reactions and 3 genes.
The model file names no subsystems; reactions are grouped by the subsystem or pathway that their identifiers have in BiGG, VMH, KEGG or MetaCyc, so a group may be only a fragment of its pathway.

reaction | equation | compartment | EC | gene rule | PMID
ALAD_L: L-alanine dehydrogenase | L-Alanine + H2O + NAD+ => H+ + NADH + Ammonium + Pyruvate | cytosol | 1.4.1.1 | WP_087023096.1 | -
CSPMDDH: Carboxyspermidine dehydrogenase | L-Aspartate 4-semialdehyde + H+ + NADPH + Putrescine => H2O + NADP+ + Carboxyspermidine | cytosol | 1.5.1.43 | WP_087024399.1 | -
CSPMDDC: Carboxynorspermidine decarboxylase | H+ + Carboxyspermidine => CO2 + Spermidine | cytosol | 4.1.1.96 | WP_087024400.1 | -

Genes: WP_087023096.1, WP_087024400.1, WP_087024399.1